# Glycine, serine and threonine metabolism - Sphingobacterium mizutaii
KEGG pathway smiz00260
Organism: Sphingobacterium mizutaii (Prokaryotes > Bacteria > Bacteroidota > Sphingobacterium)
Genes are placed on KEGG's reference pathway by orthology. The organism may not use every step.
Only part of this genome's gene assignments is listed here.
Class: Metabolism > Amino acid metabolism

Serine is derived from 3-phospho-D-glycerate, an intermediate of glycolysis, and glycine is derived from serine. Threonine is an essential amino acid, which animals cannot synthesize. In bacteria and plants, threonine is derived from aspartate.

Threonine biosynthesis, aspartate => homoserine => threonine (module M00018, complete in this genome):
1) L-Aspartate => 4-Phospho-L-aspartate. ATP + L-Aspartate <=> ADP + 4-Phospho-L-aspartate (R00480, EC 2.7.2.4). Catalysed by aspartate kinase: lysC_1 (4412673_02222), lysC_2 (4412673_02805); bifunctional aspartokinase / homoserine dehydrogenase 1: thrA (4412673_00889).
2) 4-Phospho-L-aspartate => L-Aspartate 4-semialdehyde. L-Aspartate 4-semialdehyde + Orthophosphate + NADP+ <=> 4-Phospho-L-aspartate + NADPH + H+ (R02291, EC 1.2.1.11). Catalysed by aspartate-semialdehyde dehydrogenase: asd (4412673_00346).
3) L-Aspartate 4-semialdehyde <=> L-Homoserine. L-Homoserine + NAD+ <=> L-Aspartate 4-semialdehyde + NADH + H+ (R01773, EC 1.1.1.3). Catalysed by homoserine dehydrogenase: hom (4412673_01290); bifunctional aspartokinase / homoserine dehydrogenase 1: thrA. Alternatively: L-Homoserine + NADP+ <=> L-Aspartate 4-semialdehyde + NADPH + H+ (R01775, EC 1.1.1.3). Catalysed by homoserine dehydrogenase: hom; bifunctional aspartokinase / homoserine dehydrogenase 1: thrA.
4) L-Homoserine => O-Phospho-L-homoserine. ATP + L-Homoserine <=> ADP + O-Phospho-L-homoserine (R01771, EC 2.7.1.39). Catalysed by homoserine kinase: thrB (4412673_00890).
5) O-Phospho-L-homoserine => L-Threonine. O-Phospho-L-homoserine + H2O <=> L-Threonine + Orthophosphate (R01466, EC 4.2.3.1). Catalysed by threonine synthase: thrC (4412673_00891).

Glycine cleavage system (module M00621, complete in this genome):
1) Glycine + Lipoylprotein <=> [Protein]-S8-aminomethyldihydrolipoyllysine + CO2 (R03425, EC 1.4.4.2). Catalysed by glycine cleavage system P protein (glycine dehydrogenase): gcvP (4412673_00045).
2) [Protein]-S8-aminomethyldihydrolipoyllysine + Tetrahydrofolate <=> Dihydrolipoylprotein + 5,10-Methylenetetrahydrofolate + Ammonia (R04125, EC 2.1.2.10). Catalysed by glycine cleavage system T protein (aminomethyltransferase): gcvT (4412673_00028).
3) Dihydrolipoylprotein => Lipoylprotein. Dihydrolipoylprotein + NAD+ <=> Lipoylprotein + NADH + H+ (R03815, EC 1.8.1.4). Catalysed by dihydrolipoyl dehydrogenase: lpd (4412673_00640), 4412673_00643.
4) From the substrate of step 2: Glycine + Tetrahydrofolate => Ammonia + 5,10-Methylenetetrahydrofolate. Glycine + Tetrahydrofolate + NAD+ <=> 5,10-Methylenetetrahydrofolate + Ammonia + CO2 + NADH + H+ (R01221, EC 1.4.1.27). Catalysed by glycine cleavage system P protein (glycine dehydrogenase): gcvP; dihydrolipoyl dehydrogenase: lpd, 4412673_00643; glycine cleavage system T protein (aminomethyltransferase): gcvT; glycine cleavage system H protein: gcvH (4412673_04067).

Cysteine biosynthesis, homocysteine + serine => cysteine (module M00338, complete in this genome):
1) L-Serine + L-Homocysteine => L-Cystathionine. L-Serine + L-Homocysteine <=> L-Cystathionine + H2O (R01290, EC 4.2.1.22). Catalysed by cystathionine beta-synthase: cbs (4412673_01065), cysK (4412673_01966).
2) L-Cystathionine <=> L-Cysteine. L-Cystathionine + H2O <=> L-Cysteine + Ammonia + 2-Oxobutanoate (R01001, EC 4.4.1.1). Catalysed by cystathionine gamma-lyase: metC (4412673_01091).

Serine biosynthesis, glycerate-3P => serine (module M00020, partly present):
1) 3-Phospho-D-glycerate <=> 3-Phosphonooxypyruvate. 3-Phospho-D-glycerate + NAD+ <=> 3-Phosphonooxypyruvate + NADH + H+ (R01513, EC 1.1.1.95). Catalysed by D-3-phosphoglycerate dehydrogenase / 2-oxoglutarate reductase: serA_1 (4412673_00565), serA_2 (4412673_01034), serA_3 (4412673_02223), serA_4 (4412673_03530).
2) 3-Phosphonooxypyruvate <=> O-Phospho-L-serine. O-Phospho-L-serine + 2-Oxoglutarate <=> 3-Phosphonooxypyruvate + L-Glutamate (R04173, EC 2.6.1.52). Catalysed by phosphoserine aminotransferase: serC (4412673_02224).
3) O-Phospho-L-serine => L-Serine. Reaction R00582.

Further reactions:
* Glycine <=> L-Serine. 5,10-Methylenetetrahydrofolate + Glycine + H2O <=> Tetrahydrofolate + L-Serine (R00945, EC 2.1.2.1). Catalysed by glycine hydroxymethyltransferase: glyA (4412673_00681).
* L-Serine => Pyruvate. L-Serine <=> Pyruvate + Ammonia (R00220, EC 4.3.1.17, 4.3.1.19). Catalysed by L-serine dehydratase: sdaA (4412673_00368); threonine dehydratase: ilvA (4412673_03277).
* L-Threonine <=> Glycine. L-Threonine <=> Glycine + Acetaldehyde (R00751, EC 4.1.2.48). Catalysed by threonine aldolase: ltaE (4412673_02769).
* Glycine <=> L-2-Amino-3-oxobutanoic acid. Acetyl-CoA + Glycine <=> CoA + L-2-Amino-3-oxobutanoic acid (R00371, EC 2.3.1.29). Catalysed by glycine C-acetyltransferase: kbl (4412673_00117).
* Aminoacetone => Methylglyoxal. Aminoacetone + H2O + Oxygen <=> Methylglyoxal + Ammonia + Hydrogen peroxide (R02529, EC 1.4.3.4). Catalysed by monoamine oxidase: puo (4412673_01663).
* Glycine <=> L-Allothreonine. L-Allothreonine <=> Glycine + Acetaldehyde (R06171, EC 4.1.2.48). Catalysed by threonine aldolase: ltaE.
* L-Allothreonine => L-2-Amino-3-oxobutanoic acid. L-Allothreonine + NADP+ <=> L-2-Amino-3-oxobutanoic acid + NADPH + H+ (R10851, EC 1.1.1.381). Catalysed by 3-hydroxy acid dehydrogenase / malonic semialdehyde reductase: ydfG (4412673_03005).
* L-Threonine => 2-Oxobutanoate. L-Threonine <=> 2-Oxobutanoate + Ammonia (R00996, EC 4.3.1.19). Catalysed by threonine dehydratase: ilvA.
* L-Serine => L-Cysteine. L-Serine + Hydrogen sulfide <=> L-Cysteine + H2O (R00891, EC 4.2.1.22). Catalysed by cystathionine beta-synthase: cbs, cysK.
* L-Serine => Phosphatidylserine. CDP-diacylglycerol + L-Serine <=> CMP + Phosphatidylserine (R01800, EC 2.7.8.8). Catalysed by CDP-diacylglycerol---serine O-phosphatidyltransferase: 4412673_03045.
* L-Serine => L-Tryptophan. L-Serine + Indoleglycerol phosphate <=> L-Tryptophan + D-Glyceraldehyde 3-phosphate + H2O (R02722, EC 4.2.1.20). Catalysed by tryptophan synthase alpha chain: trpA (4412673_00655); tryptophan synthase beta chain: trpB (4412673_00656).
* D-Glycerate => 2-Phospho-D-glycerate. D-Glycerate + ATP <=> 2-Phospho-D-glycerate + ADP (R08572, EC 2.7.1.165). Catalysed by glycerate 2-kinase: glxK (4412673_02540).
* 2-Phospho-D-glycerate <=> 3-Phospho-D-glycerate (R01518, EC 5.4.2.12). Catalysed by 2,3-bisphosphoglycerate-independent phosphoglycerate mutase: gpmI (4412673_01784).

Modules complete in this genome:
* Cysteine biosynthesis, homocysteine + serine => cysteine (M00338)
* Threonine biosynthesis, aspartate => homoserine => threonine (M00018)
* Glycine cleavage system (M00621)
